Nitrotoluene degradation - Denitratisoma oestradiolicum
KEGG pathway doe00633
Organism: Denitratisoma oestradiolicum (Prokaryotes > Bacteria > Betaproteobacteria > Denitratisoma)
Genes are placed on KEGG's reference pathway by orthology. The organism may not use every step.
Class: Metabolism > Xenobiotics biodegradation and metabolism

[Reactions]
* Trinitrotoluene => 4-Hydroxylamino-2,6-dinitrotoluene. Trinitrotoluene + 2 NADPH + 2 H+ <=> 4-Hydroxylamino-2,6-dinitrotoluene + 2 NADP+ + H2O (R08014, EC 1.-.-.-). Catalysed by N-ethylmaleimide reductase: nemA (DENOEST_2281), nemA (DENOEST_3881).
* 2,4-Diamino-6-nitrotoluene <=> 2,4-Diamino-6-hydroxylaminotoluene (R08034, EC 1.2.7.1). Catalysed by pyruvate ferredoxin oxidoreductase alpha subunit: porA (DENOEST_1530); pyruvate ferredoxin oxidoreductase beta subunit: porB (DENOEST_1529); pyruvate ferredoxin oxidoreductase gamma subunit: porC (DENOEST_1531).
* Trinitrotoluene => 4-Hydroxylamino-2,6-dinitrotoluene. Trinitrotoluene + 2 NADH + 2 H+ <=> 4-Hydroxylamino-2,6-dinitrotoluene + 2 NAD+ + H2O (R08017, EC 1.-.-.-). Catalysed by N-ethylmaleimide reductase: nemA.
* Trinitrotoluene => 2-Hydroxylamino-4,6-dinitrotoluene. Trinitrotoluene + 2 NADH + 2 H+ <=> 2-Hydroxylamino-4,6-dinitrotoluene + 2 NAD+ + H2O (R08042, EC 1.-.-.-). Catalysed by N-ethylmaleimide reductase: nemA.

[Compounds on the reference map, across all species]
4-Cresol; (S)-Methylmalonate semialdehyde; 2,4-Dinitrotoluene; 2,4-Diaminotoluene; Trinitrotoluene; 4-Hydroxylamino-2,6-dinitrotoluene; 2-Hydroxylamino-4,6-dinitrotoluene; 4-Amino-2,6-dinitrotoluene; 2-Amino-4,6-dinitrotoluene; 2,4-Diamino-6-nitrotoluene; 2,6-Diamino-4-nitrotoluene; 2-Amino-4-nitrotoluene; 2,4-Diamino-6-hydroxylaminotoluene; 2,4,6-Triaminotoluene; 2,4,6-Trihydroxytoluene; 2,4-Dihydroxylamino-6-nitrotoluene; 4-Amino-2-hydroxylamino-6-nitrotoluene; 4,4',6,6'-Tetranitro-2,2'-azoxytoluene; 2,4',6,6'-Tetranitro-2',4-azoxytoluene; 2,2',6,6'-Tetranitro-4,4'-azoxytoluene; 2-Amino-5-hydroxyl-4-hydroxylamino-6-nitrotoluene; 4-Acetamido-2-amino-6-nitrotoluene; 4-Methyl-5-nitrocatechol; 2-Hydroxy-5-methylquinone; 2,4,5-Trihydroxytoluene; cis,cis-2,4-Dihydroxy-5-methyl-6-oxo-2,4-hexadienoate; 4-Amino-2-nitrotoluene

[Related pathways]
* Valine, leucine and isoleucine degradation; Toluene degradation
